# Vesicle trafficking > post-Golgi trafficking > clathrin coated vesicle (CCV) machinery > AP-4 vacuole cargo adaptor complex > medium subunit mu (AP4M)

Organism: Trochodendron aralioides
Source: MapMan bin assignment (PLAZA 5.0)

Genes assigned to this bin (2):
- TAR381G0776
- TAR625G1089

Identifier: 22.3.1.5.3
Parent bin: Vesicle trafficking > post-Golgi trafficking > clathrin coated vesicle (CCV) machinery > AP-4 vacuole cargo adaptor complex
